Glutathione biosynthesis in Nesidiocoris tenuis

Class: Sulfur metabolism. Proteins placed by automatic annotation (unreviewed entries).

Sub-pathway: glutathione from L-cysteine and L-glutamate
Step 1 of 2: glutamate--cysteine ligase (EC 6.3.2.2). Genes: NTEN_LOCUS24062 (A0A6H5HUN9)
  L-cysteine + L-glutamate + ATP = gamma-L-glutamyl-L-cysteine + ADP + phosphate + H(+) [RHEA:13285]
Step 2 of 2: glutathione synthase (EC 6.3.2.3). Genes: NTEN_LOCUS16508 (A0A6H5H6X1)
  gamma-L-glutamyl-L-cysteine + glycine + ATP = glutathione + ADP + phosphate + H(+) [RHEA:13557]
